L-valine biosynthesis in Alishewanella jeotgali KCTC 22429

Class: Amino-acid biosynthesis. Proteins placed by automatic annotation (unreviewed entries).

Sub-pathway: L-valine from pyruvate
Step 1 of 4: acetolactate synthase (EC 2.2.1.6). Genes: AJE_08447 (H3ZEA7), ilvH (AJE_08542, H3ZEC6), AJE_08547 (H3ZEC7)
  2 pyruvate + H(+) = (2S)-2-acetolactate + CO2 [RHEA:25249]
Step 2 of 4: ketol-acid reductoisomerase (NADP(+)) (EC 1.1.1.86); ketol-acid reductoisomerase [NAD(P)(+)] (EC 1.1.1.383). Genes: ilvC (AJE_06171, H3ZD11)
  (2R)-2,3-dihydroxy-3-methylbutanoate + NADP(+) = (2S)-2-acetolactate + NADPH + H(+) [RHEA:22068]
  (2R,3R)-2,3-dihydroxy-3-methylpentanoate + NADP(+) = (S)-2-ethyl-2-hydroxy-3-oxobutanoate + NADPH + H(+) [RHEA:13493]
Step 3 of 4: dihydroxy-acid dehydratase (EC 4.2.1.9). Genes: ilvD (AJE_08457, H3ZEA9)
  (2R)-2,3-dihydroxy-3-methylbutanoate = 3-methyl-2-oxobutanoate + H2O [RHEA:24809]
  (2R,3R)-2,3-dihydroxy-3-methylpentanoate = (S)-3-methyl-2-oxopentanoate + H2O [RHEA:27694]
Step 4 of 4: branched-chain-amino-acid transaminase (EC 2.6.1.42). Genes: AJE_10408 (H3ZFE0)
  L-isoleucine + 2-oxoglutarate = (S)-3-methyl-2-oxopentanoate + L-glutamate [RHEA:24801]
  L-leucine + 2-oxoglutarate = 4-methyl-2-oxopentanoate + L-glutamate [RHEA:18321]
  L-valine + 2-oxoglutarate = 3-methyl-2-oxobutanoate + L-glutamate [RHEA:24813]
